A KEGG organism pathway
Organism: Bradyrhizobium ontarionense (Prokaryotes > Bacteria > Alphaproteobacteria > Bradyrhizobium)
Projected from a reference pathway through KEGG orthologs, so not all of it need apply to this organism.

[Reaction sequence 1]
1) alpha-D-Glucose => alpha-D-Glucose 6-phosphate. ATP + alpha-D-Glucose <=> ADP + alpha-D-Glucose 6-phosphate (R01786, EC 2.7.1.2). Catalysed by glucokinase: glk (LQG66_16190).
2) alpha-D-Glucose 6-phosphate <=> D-Fructose 6-phosphate (R13199, EC 5.3.1.9). Catalysed by transaldolase / glucose-6-phosphate isomerase: LQG66_32080.
3) D-Fructose 6-phosphate => D-Fructose 1,6-bisphosphate. ATP + D-Fructose 6-phosphate <=> ADP + D-Fructose 1,6-bisphosphate (R00756, EC 2.7.1.11). Catalysed by 6-phosphofructokinase 2: LQG66_16195.
4) D-Fructose 1,6-bisphosphate <=> Glycerone phosphate + D-Glyceraldehyde 3-phosphate (R01068, EC 4.1.2.13). Catalysed by fructose-bisphosphate aldolase, class I: LQG66_19200; fructose-bisphosphate aldolase, class II: fba (LQG66_15790), fba (LQG66_19195).
5) Glycerone phosphate <=> D-Glyceraldehyde 3-phosphate. D-Glyceraldehyde 3-phosphate <=> Glycerone phosphate (R01015, EC 5.3.1.1). Catalysed by triosephosphate isomerase (TIM): tpiA (LQG66_06605).
6) D-Glyceraldehyde 3-phosphate <=> 3-Phospho-D-glyceroyl phosphate. D-Glyceraldehyde 3-phosphate + Orthophosphate + NAD+ <=> 3-Phospho-D-glyceroyl phosphate + NADH + H+ (R01061, EC 1.2.1.12). Catalysed by glyceraldehyde 3-phosphate dehydrogenase (phosphorylating): gap (LQG66_19175).
7) 3-Phospho-D-glyceroyl phosphate <=> 3-Phospho-D-glycerate. ATP + 3-Phospho-D-glycerate <=> ADP + 3-Phospho-D-glyceroyl phosphate (R01512, EC 2.7.2.3). Catalysed by phosphoglycerate kinase: LQG66_19185.
8) 3-Phospho-D-glycerate <=> 2-Phospho-D-glycerate. 2-Phospho-D-glycerate <=> 3-Phospho-D-glycerate (R01518, EC 5.4.2.11). Catalysed by 2,3-bisphosphoglycerate-dependent phosphoglycerate mutase: LQG66_22940.
9) 2-Phospho-D-glycerate <=> Phosphoenolpyruvate. 2-Phospho-D-glycerate <=> Phosphoenolpyruvate + H2O (R00658, EC 4.2.1.11). Catalysed by enolase 1/2/3: eno (LQG66_06535).
10) Phosphoenolpyruvate => Pyruvate. ATP + Pyruvate <=> ADP + Phosphoenolpyruvate (R00200, EC 2.7.1.40). Catalysed by pyruvate kinase: pyk (LQG66_18845), pyk (LQG66_35765).

[Reaction sequence 2]
1) Oxaloacetate => Phosphoenolpyruvate. ATP + Oxaloacetate <=> ADP + Phosphoenolpyruvate + CO2 (R00341, EC 4.1.1.49). Catalysed by phosphoenolpyruvate carboxykinase (ATP): LQG66_25130.
2) Phosphoenolpyruvate <=> 2-Phospho-D-glycerate. Reaction R00658 (eno), as in step 9 of reaction sequence 1.
3) 2-Phospho-D-glycerate <=> 3-Phospho-D-glycerate. Reaction R01518 (LQG66_22940), as in step 8 of reaction sequence 1.
4) 3-Phospho-D-glycerate <=> 3-Phospho-D-glyceroyl phosphate. Reaction R01512 (LQG66_19185), as in step 7 of reaction sequence 1.
5) 3-Phospho-D-glyceroyl phosphate <=> D-Glyceraldehyde 3-phosphate. Reaction R01061 (gap), as in step 6 of reaction sequence 1.
6) D-Glyceraldehyde 3-phosphate <=> Glycerone phosphate. Reaction R01015 (tpiA), as in step 5 of reaction sequence 1.
7) Glycerone phosphate + D-Glyceraldehyde 3-phosphate <=> D-Fructose 1,6-bisphosphate. Reaction R01068 (LQG66_19200, fba), as in step 4 of reaction sequence 1.
8) D-Fructose 1,6-bisphosphate => D-Fructose 6-phosphate. D-Fructose 1,6-bisphosphate + H2O <=> D-Fructose 6-phosphate + Orthophosphate (R00762, EC 3.1.3.11). Catalysed by fructose-1,6-bisphosphatase I: LQG66_15805; fructose-1,6-bisphosphatase II / sedoheptulose-1,7-bisphosphatase: glpX (LQG66_04325).

[Reaction sequence 3]
1) Pyruvate + Thiamin diphosphate => 2-(alpha-Hydroxyethyl)thiamine diphosphate. Pyruvate + Thiamin diphosphate <=> 2-(alpha-Hydroxyethyl)thiamine diphosphate + CO2 (R00014, EC 1.2.4.1). Catalysed by pyruvate dehydrogenase E1 component subunit alpha: pdhA (LQG66_06485); pyruvate dehydrogenase E1 component subunit beta: LQG66_06480; pyruvate dehydrogenase E1 component: LQG66_11960, aceE (LQG66_12820).
2) 2-(alpha-Hydroxyethyl)thiamine diphosphate + Enzyme N6-(lipoyl)lysine <=> [Dihydrolipoyllysine-residue acetyltransferase] S-acetyldihydrolipoyllysine + Thiamin diphosphate (R03270, EC 1.2.4.1). Catalysed by pyruvate dehydrogenase E1 component subunit alpha: pdhA; pyruvate dehydrogenase E1 component subunit beta: LQG66_06480; pyruvate dehydrogenase E1 component: LQG66_11960, aceE.
3) [Dihydrolipoyllysine-residue acetyltransferase] S-acetyldihydrolipoyllysine <=> Acetyl-CoA + Enzyme N6-(dihydrolipoyl)lysine. Acetyl-CoA + Enzyme N6-(dihydrolipoyl)lysine <=> CoA + [Dihydrolipoyllysine-residue acetyltransferase] S-acetyldihydrolipoyllysine (R02569, EC 2.3.1.12). Catalysed by pyruvate dehydrogenase E2 component (dihydrolipoyllysine-residue acetyltransferase): LQG66_06470, LQG66_12815.
  Alternative to steps 1-3: Pyruvate => Acetyl-CoA. Pyruvate + CoA + NAD+ <=> Acetyl-CoA + CO2 + NADH + H+ (R00209, EC 1.2.1.104). Catalysed by pyruvate dehydrogenase E1 component subunit alpha: pdhA; pyruvate dehydrogenase E1 component subunit beta: LQG66_06480; pyruvate dehydrogenase E1 component: LQG66_11960, aceE; dihydrolipoyl dehydrogenase: lpdA (LQG66_06460), lpdA (LQG66_12810), lpdA (LQG66_21655); pyruvate dehydrogenase E2 component (dihydrolipoyllysine-residue acetyltransferase): LQG66_06470, LQG66_12815. Alternatively: 2 Reduced ferredoxin + Acetyl-CoA + CO2 + 2 H+ <=> 2 Oxidized ferredoxin + Pyruvate + CoA (R01196, EC 1.2.7.11). Catalysed by 2-oxoglutarate/2-oxoacid ferredoxin oxidoreductase subunit alpha: LQG66_32125; 2-oxoglutarate/2-oxoacid ferredoxin oxidoreductase subunit beta: LQG66_32120.
4) Enzyme N6-(dihydrolipoyl)lysine <=> Enzyme N6-(lipoyl)lysine. Enzyme N6-(dihydrolipoyl)lysine + NAD+ <=> Enzyme N6-(lipoyl)lysine + NADH + H+ (R07618, EC 1.8.1.4). Catalysed by dihydrolipoyl dehydrogenase: lpdA.

[Further reactions]
  alpha-D-Glucose <=> beta-D-Glucose (R01602, EC 5.1.3.3). Catalysed by aldose 1-epimerase: LQG66_14945, LQG66_17880.
  beta-D-Glucose => beta-D-Glucose 6-phosphate. ATP + beta-D-Glucose <=> ADP + beta-D-Glucose 6-phosphate (R01600, EC 2.7.1.2). Catalysed by glucokinase: glk.
  alpha-D-Glucose 6-phosphate <=> beta-D-Glucose 6-phosphate (R02739, EC 5.3.1.9). Catalysed by transaldolase / glucose-6-phosphate isomerase: LQG66_32080.
  alpha-D-Glucose 6-phosphate <=> beta-D-Fructose 6-phosphate (R02740, EC 5.3.1.9). Catalysed by transaldolase / glucose-6-phosphate isomerase: LQG66_32080.
  Pyruvate <=> Phosphoenolpyruvate. ATP + Pyruvate + H2O <=> AMP + Phosphoenolpyruvate + Orthophosphate (R00199, EC 2.7.9.2). Catalysed by pyruvate, water dikinase: ppsA (LQG66_16205), LQG66_18435, LQG66_18440.
  Pyruvate <=> Phosphoenolpyruvate. ATP + Pyruvate + Orthophosphate <=> AMP + Phosphoenolpyruvate + Diphosphate (R00206, EC 2.7.9.1). Catalysed by pyruvate, orthophosphate dikinase: ppdK (LQG66_13970), LQG66_29450.
  Acetate => Acetyl-CoA. ATP + Acetate + CoA <=> AMP + Diphosphate + Acetyl-CoA (R00235, EC 6.2.1.1). Catalysed by acetyl-CoA synthetase: LQG66_01530, LQG66_18315, acs (LQG66_21995).
  Acetaldehyde <=> Acetate. Acetaldehyde + NAD+ + H2O <=> Acetate + NADH + H+ (R00710, EC 1.2.1.3). Catalysed by aldehyde dehydrogenase (NAD+): LQG66_02915, LQG66_08375, LQG66_09470, LQG66_11955, LQG66_16785.
  Acetaldehyde <=> Acetate. Acetaldehyde + NADP+ + H2O <=> Acetate + NADPH + H+ (R00711, EC 1.2.1.-). Catalysed by aldehyde dehydrogenase: LQG66_17410.
  Ethanol <=> Acetaldehyde. Ethanol + NAD+ <=> Acetaldehyde + NADH + H+ (R00754, EC 1.1.1.1). Catalysed by alcohol dehydrogenase: LQG66_21830; S-(hydroxymethyl)glutathione dehydrogenase / alcohol dehydrogenase: LQG66_20180, LQG66_33950; alcohol dehydrogenase, propanol-preferring: LQG66_02835, adhP (LQG66_10295), LQG66_12110, LQG66_34785.
  D-Glucose 1-phosphate => alpha-D-Glucose. D-Glucose 1-phosphate + H2O <=> alpha-D-Glucose + Orthophosphate (R00947, EC 3.1.3.10). Catalysed by glucose-1-phosphatase: LQG66_06645.
  D-Glucose 1-phosphate <=> alpha-D-Glucose 6-phosphate (R00959, EC 5.4.2.2). Catalysed by phosphoglucomutase: pgm (LQG66_14450); phosphomannomutase / phosphoglucomutase: LQG66_25230.
  Ethanol <=> Acetaldehyde. Ethanol + 2 Ferricytochrome c <=> 2 Ferrocytochrome c + Acetaldehyde + 2 H+ (R05198, EC 1.1.2.8). Catalysed by alcohol dehydrogenase (cytochrome c): LQG66_05670, LQG66_15545.
  Ethanol <=> Acetaldehyde. Ethanol + 2 Ferricytochrome cL <=> Acetaldehyde + 2 Ferrocytochrome cL + 2 H+ (R09127, EC 1.1.2.7). Catalysed by methanol dehydrogenase (cytochrome c) subunit 1: LQG66_25835; methanol dehydrogenase (cytochrome c) subunit 2: LQG66_25850.

[Compounds on the reference map, across all species]
Pyruvate; Acetyl-CoA; D-Glucose; Acetate; Oxaloacetate; Thiamin diphosphate; Phosphoenolpyruvate; Acetaldehyde; D-Fructose 6-phosphate; D-Glucose 1-phosphate; Glycerone phosphate; D-Glyceraldehyde 3-phosphate; (S)-Lactate; 3-Phospho-D-glycerate; beta-D-Glucose; 3-Phospho-D-glyceroyl phosphate; alpha-D-Glucose; D-Fructose 1,6-bisphosphate; Ethanol; 2-Phospho-D-glycerate; alpha-D-Glucose 6-phosphate; 2,3-Bisphospho-D-glycerate; beta-D-Glucose 6-phosphate; Salicin; 2-(alpha-Hydroxyethyl)thiamine diphosphate; Arbutin; Arbutin 6-phosphate; Salicin 6-phosphate; Enzyme N6-(lipoyl)lysine; Enzyme N6-(dihydrolipoyl)lysine; [Dihydrolipoyllysine-residue acetyltransferase] S-acetyldihydrolipoyllysine

Name of this pathway: Glycolysis / Gluconeogenesis - Bradyrhizobium ontarionense
KEGG pathway boy00010
Class: Metabolism > Carbohydrate metabolism

Glycolysis is the process of converting glucose into pyruvate and generating small amounts of ATP (energy) and NADH (reducing power). It is a central pathway that produces important precursor metabolites: six-carbon compounds of glucose-6P and fructose-6P and three-carbon compounds of glycerone-P, glyceraldehyde-3P, glycerate-3P, phosphoenolpyruvate, and pyruvate. Acetyl-CoA, another important precursor metabolite, is produced by oxidative decarboxylation of pyruvate. When the enzyme genes of this pathway are examined in completely sequenced genomes, the reaction steps of three-carbon compounds from glycerone-P to pyruvate form a conserved core module, which is found in almost all organisms and which sometimes contains operon structures in bacterial genomes. Gluconeogenesis is a synthesis pathway of glucose from noncarbohydrate precursors. It is essentially a reversal of glycolysis with minor variations of alternative paths.

[Modules complete in this genome]
  Glycolysis, core module involving three-carbon compounds (M00002)
  Gluconeogenesis, oxaloacetate => fructose-6P (M00003)
  Glycolysis (Embden-Meyerhof pathway), glucose => pyruvate (M00001)
  Pyruvate oxidation, pyruvate => acetyl-CoA (M00307)

[Related pathways]
  Citrate cycle (TCA cycle); Pentose phosphate pathway; Starch and sucrose metabolism; Pyruvate metabolism; Propanoate metabolism; Carbon fixation by Calvin cycle
